Pyridoxine 5'-phosphate biosynthesis in Gordonia aichiensis NBRC 108223

Class: Cofactor biosynthesis. Proteins placed by automatic annotation (unreviewed entries).

Sub-pathway: pyridoxine 5'-phosphate from D-erythrose 4-phosphate
Step 3 of 5: phosphoserine transaminase (EC 2.6.1.52). Genes: serC (GOACH_07_00770, L7KM52)
  O-phospho-L-serine + 2-oxoglutarate = 3-phosphooxypyruvate + L-glutamate [RHEA:14329]
  4-(phosphooxy)-L-threonine + 2-oxoglutarate = (R)-3-hydroxy-2-oxo-4-phosphooxybutanoate + L-glutamate [RHEA:16573]
